Flp/Tad pili in Nitrosococcus halophilus Nc 4

Genome GCF_000024725.1 (Gammaproteobacteria); 9 of 12 orthologous groups present.

- CpaA, Flp/Tad pilus assembly peptidase CpaA/TadV (COG4960): NHAL_RS06910 (WP_013032459.1, 175 aa)
- CpaB, Flp/Tad pilus assembly protein CpaB/RcpC (COG3745): NHAL_RS06920 (WP_013032461.1, 265 aa)
- CpaC, Flp/Tad pilus assembly secretin CpaC/RcpA (COG4964): NHAL_RS06925 (WP_013032462.1, 565 aa)
- CpaE, Flp/Tad pilus assembly ATPase CpaE/TadZ, contains N-terminal REC/TadZ_N domain (COG4963): NHAL_RS06950 (WP_013032467.1, 395 aa)
- CpaF, Flp/Tad pilus assembly ATPase CpaF/TadA (COG4962): NHAL_RS06955 (WP_013032468.1, 459 aa)
- TadB, Flp/Tad pilus assembly platform protein TadB (COG4965): NHAL_RS06960 (WP_013032469.1, 323 aa)
- TadC, Flp/Tad pilus assembly platform protein TadC (COG2064): NHAL_RS06965 (WP_013032470.1, 320 aa)
- TadD, Flp/Tad pilus assembly pilotin TadD, contains TPR repeats (COG5010): NHAL_RS06895 (WP_162010821.1, 281 aa), NHAL_RS15665 (WP_013034122.1, 218 aa), NHAL_RS15785 (WP_013034144.1, 930 aa), NHAL_RS17720 (WP_013034526.1, 730 aa)
- TadE, Flp/Tad pilus assembly protein TadE/TadG (TadG includes C-terminal von Willebrand factor A (vWFA) domain) (COG4961): NHAL_RS06935 (WP_013032464.1, 398 aa), NHAL_RS06940 (WP_013032465.1, 155 aa), NHAL_RS06945 (WP_013032466.1, 156 aa)
Not found in this genome: Flp (COG3847), RcpB (COG6008), TadF (COG6007)
